# Encephalitozoon intestinalis ATCC 50506 (Encin1)

Carbohydrate-active enzymes of this genome, by CAZy family (JGI protein ids).
Taxonomy ID: 876142
Lineage: cellular organisms; Eukaryota; Opisthokonta; Fungi; Fungi incertae sedis; Microsporidia; Apansporoblastina; Unikaryonidae; Encephalitozoon; Encephalitozoon intestinalis
PMID: 20865802
Glycoside Hydrolases (GH) in 2 proteins; GlycosylTransferases (GT) in 8 proteins

GH19
  1768
GH37
  631
GT2
  894
  129
GT4
  1780
GT15
  901
GT20
  66
  73
GT39
  624
GT76
  1741